Organism: Mucilaginibacter hurinus. Proteins placed by automatic annotation (unreviewed entries).

Sub-pathway: N(2)-acetyl-L-ornithine from L-glutamate
Step 2 of 4: acetylglutamate kinase (EC 2.7.2.8). Genes: argB (DJ568_04235, A0A367GT42)
  N-acetyl-L-glutamate + ATP = N-acetyl-L-glutamyl 5-phosphate + ADP [RHEA:14629]
Step 3 of 4: N-acetyl-gamma-glutamyl-phosphate reductase (EC 1.2.1.38). Genes: argC (DJ568_04215, A0A367GR70)
  N-acetyl-L-glutamate 5-semialdehyde + phosphate + NADP(+) = N-acetyl-L-glutamyl 5-phosphate + NADPH + H(+) [RHEA:21588]

Sub-pathway: carbamoyl phosphate from bicarbonate
Step 1 of 1: carbamoyl-phosphate synthase (glutamine-hydrolyzing) (EC 6.3.5.5). Genes: carA (DJ568_13085, A0A367GMH4)
  hydrogencarbonate + L-glutamine + 2 ATP + H2O = carbamoyl phosphate + L-glutamate + 2 ADP + phosphate + 2 H(+) [RHEA:18633]
  L-glutamine + H2O = L-glutamate + NH4(+) [RHEA:15889]

Sub-pathway: L-arginine from L-ornithine and carbamoyl phosphate
Step 3 of 3: argininosuccinate lyase (EC 4.3.2.1). Genes: argH (DJ568_14650, A0A367GM67)
  2-(N(omega)-L-arginino)succinate = fumarate + L-arginine [RHEA:24020]

Not placed at a step:
Member: N-succinylornithine carbamoyltransferase (EC 2.1.3.11). Genes: argF' (DJ568_04225, A0A367GS91)
  N(2)-succinyl-L-ornithine + carbamoyl phosphate = N(2)-succinyl-L-citrulline + phosphate + H(+) [RHEA:25884]
Other members. Genes: argG (DJ568_04210, A0A367GTD3)

Pathway: L-arginine biosynthesis (amino-acid biosynthesis) in Mucilaginibacter hurinus.
